Protein translocation > mitochondrion > outer mitochondrion membrane TOM translocation system > component Tom20
Musa acuminata, MapMan bin assignment (PLAZA 5.0)

Identifier: 23.2.1.5
Parent bin: Protein translocation > mitochondrion > outer mitochondrion membrane TOM translocation system

Genes assigned to this bin (3):
- Ma08_g00740
- Ma08_g09010
- Ma02_g02190
